Aminoacyl-tRNA biosynthesis - Cuniculiplasma divulgatum
KEGG pathway cdiv00970
Organism: Cuniculiplasma divulgatum (Prokaryotes > Archaea > Thermoplasmatota > Cuniculiplasma)
Projected from a reference pathway through KEGG orthologs, so not all of it need apply to this organism.
Class: Genetic Information Processing > Translation

[Reactions]
* L-Tyrosine => L-Tyrosyl-tRNA(Tyr). ATP + L-Tyrosine + tRNA(Tyr) <=> AMP + Diphosphate + L-Tyrosyl-tRNA(Tyr) (R02918, EC 6.1.1.1). Catalysed by tyrosyl-tRNA synthetase: CPM_0817.
* L-Alanine => L-Alanyl-tRNA. ATP + L-Alanine + tRNA(Ala) <=> AMP + Diphosphate + L-Alanyl-tRNA (R03038, EC 6.1.1.7). Catalysed by alanyl-tRNA synthetase: CPM_0376.
* L-Arginine => L-Arginyl-tRNA(Arg). ATP + L-Arginine + tRNA(Arg) <=> AMP + Diphosphate + L-Arginyl-tRNA(Arg) (R03646, EC 6.1.1.19). Catalysed by arginyl-tRNA synthetase: CPM_1729.
* L-Aspartate => L-Aspartyl-tRNA(Asn). ATP + L-Aspartate + tRNA(Asn) <=> AMP + Diphosphate + L-Aspartyl-tRNA(Asn) (R03647, EC 6.1.1.23). Catalysed by nondiscriminating aspartyl-tRNA synthetase: CPM_0581.
* L-Asparagine => L-Asparaginyl-tRNA(Asn). ATP + L-Asparagine + tRNA(Asn) <=> AMP + Diphosphate + L-Asparaginyl-tRNA(Asn) (R03648, EC 6.1.1.22). Catalysed by asparaginyl-tRNA synthetase: CPM_0830.
* L-Asparaginyl-tRNA(Asn) => L-Aspartyl-tRNA(Asn). L-Asparaginyl-tRNA(Asn) + L-Glutamate + Orthophosphate + ADP <=> L-Aspartyl-tRNA(Asn) + L-Glutamine + ATP + H2O (R04212, EC 6.3.5.6). Catalysed by aspartyl-tRNA(Asn)/glutamyl-tRNA(Gln) amidotransferase subunit A: CPM_1660.
* L-Cysteine => L-Cysteinyl-tRNA(Cys). ATP + L-Cysteine + tRNA(Cys) <=> AMP + Diphosphate + L-Cysteinyl-tRNA(Cys) (R03650, EC 6.1.1.16). Catalysed by cysteinyl-tRNA synthetase: CPM_1145.
* Glutaminyl-tRNA => L-Glutamyl-tRNA(Gln). Glutaminyl-tRNA + L-Glutamate + Orthophosphate + ADP <=> L-Glutamyl-tRNA(Gln) + L-Glutamine + ATP + H2O (R03905, EC 6.3.5.7). Catalysed by aspartyl-tRNA(Asn)/glutamyl-tRNA(Gln) amidotransferase subunit A: CPM_1660; glutamyl-tRNA(Gln) amidotransferase subunit E: CPM_1709; glutamyl-tRNA(Gln) amidotransferase subunit D: CPM_1710.
* Glycine => Glycyl-tRNA(Gly). ATP + Glycine + tRNA(Gly) <=> AMP + Diphosphate + Glycyl-tRNA(Gly) (R03654, EC 6.1.1.14). Catalysed by glycyl-tRNA synthetase: CPM_0298.
* L-Histidine => L-Histidyl-tRNA(His). ATP + L-Histidine + tRNA(His) <=> AMP + Diphosphate + L-Histidyl-tRNA(His) (R03655, EC 6.1.1.21). Catalysed by histidyl-tRNA synthetase: CPM_0494.
* L-Isoleucine => L-Isoleucyl-tRNA(Ile). ATP + L-Isoleucine + tRNA(Ile) <=> AMP + Diphosphate + L-Isoleucyl-tRNA(Ile) (R03656, EC 6.1.1.5). Catalysed by isoleucyl-tRNA synthetase: CPM_1178.
* L-Leucine => L-Leucyl-tRNA. ATP + L-Leucine + tRNA(Leu) <=> AMP + Diphosphate + L-Leucyl-tRNA (R03657, EC 6.1.1.4). Catalysed by leucyl-tRNA synthetase: CPM_1328.
* L-Lysine => L-Lysyl-tRNA. ATP + L-Lysine + tRNA(Lys) <=> AMP + Diphosphate + L-Lysyl-tRNA (R03658, EC 6.1.1.6). Catalysed by lysyl-tRNA synthetase, class I: CPM_0183.
* L-Methionine => L-Methionyl-tRNA. ATP + L-Methionine + tRNA(Met) <=> AMP + Diphosphate + L-Methionyl-tRNA (R03659, EC 6.1.1.10). Catalysed by methionyl-tRNA synthetase: CPM_0184.
* L-Phenylalanine => L-Phenylalanyl-tRNA(Phe). ATP + L-Phenylalanine + tRNA(Phe) <=> AMP + Diphosphate + L-Phenylalanyl-tRNA(Phe) (R03660, EC 6.1.1.20). Catalysed by phenylalanyl-tRNA synthetase alpha chain: CPM_0751; phenylalanyl-tRNA synthetase beta chain: CPM_1323.
* L-Proline => L-Prolyl-tRNA(Pro). ATP + L-Proline + tRNA(Pro) <=> AMP + Diphosphate + L-Prolyl-tRNA(Pro) (R03661, EC 6.1.1.15). Catalysed by prolyl-tRNA synthetase: CPM_0813.
* L-Serine => L-Seryl-tRNA(Ser). ATP + L-Serine + tRNA(Ser) <=> AMP + Diphosphate + L-Seryl-tRNA(Ser) (R03662, EC 6.1.1.11). Catalysed by seryl-tRNA synthetase: CPM_0354.
* L-Threonine => L-Threonyl-tRNA(Thr). ATP + L-Threonine + tRNA(Thr) <=> AMP + Diphosphate + L-Threonyl-tRNA(Thr) (R03663, EC 6.1.1.3). Catalysed by threonyl-tRNA synthetase: CPM_1600.
* L-Tryptophan => L-Tryptophanyl-tRNA(Trp). ATP + L-Tryptophan + tRNA(Trp) <=> AMP + Diphosphate + L-Tryptophanyl-tRNA(Trp) (R03664, EC 6.1.1.2). Catalysed by tryptophanyl-tRNA synthetase: CPM_1862.
* L-Valine => L-Valyl-tRNA(Val). ATP + L-Valine + tRNA(Val) <=> AMP + Diphosphate + L-Valyl-tRNA(Val) (R03665, EC 6.1.1.9). Catalysed by valyl-tRNA synthetase: CPM_0015.
* L-Aspartate => L-Aspartyl-tRNA(Asp). tRNA(Asp) + L-Aspartate + ATP <=> L-Aspartyl-tRNA(Asp) + Diphosphate + AMP (R05577, EC 6.1.1.23). Catalysed by nondiscriminating aspartyl-tRNA synthetase: CPM_0581.
* L-Glutamate => L-Glutamyl-tRNA(Glu). tRNA(Glu) + L-Glutamate + ATP <=> L-Glutamyl-tRNA(Glu) + Diphosphate + AMP (R05578, EC 6.1.1.17). Catalysed by glutamyl-tRNA synthetase: CPM_1095.
* L-Serine => L-Seryl-tRNA(Sec). ATP + L-Serine + tRNA(Sec) <=> AMP + Diphosphate + L-Seryl-tRNA(Sec) (R08218, EC 6.1.1.11). Catalysed by seryl-tRNA synthetase: CPM_0354.

[Other genes on the map]
* tRNA_Ala(TGC) (CPM_0050): tRNA-Ala [K14218]
* tRNA_Ala(GGC) (CPM_0714): tRNA-Ala [K14218]
* tRNA_Ala(CGC) (CPM_1741): tRNA-Ala [K14218]
* tRNA_Arg(CCT) (CPM_0407): tRNA-Arg [K14219]
* tRNA_Arg(CCG) (CPM_0891): tRNA-Arg [K14219]
* tRNA_Arg(GCG) (CPM_1068): tRNA-Arg [K14219]
* tRNA_Arg(TCT) (CPM_1077): tRNA-Arg [K14219]
* tRNA_Arg(TCG) (CPM_1348): tRNA-Arg [K14219]
* tRNA_Asn(GTT) (CPM_1237): tRNA-Asn [K14220]
* tRNA_Asp(GTC) (CPM_1261): tRNA-Asp [K14221]
* tRNA_Gln(TTG) (CPM_0272): tRNA-Gln [K14223]
* tRNA_Gln(CTG) (CPM_0700): tRNA-Gln [K14223]
* tRNA_Glu(TTC) (CPM_0685): tRNA-Glu [K14224]
* tRNA_Glu(CTC) (CPM_1369): tRNA-Glu [K14224]
* tRNA_Gly(GCC) (CPM_0724): tRNA-Gly [K14225]
* tRNA_Gly(CCC) (CPM_1209): tRNA-Gly [K14225]
* tRNA_His(GTG) (CPM_0726): tRNA-His [K14226]
* tRNA_Ile(GAT) (CPM_0224): tRNA-Ile [K14227]
* tRNA_Leu(TAG) (CPM_0318): tRNA-Leu [K14228]
* tRNA_Leu(TAA) (CPM_0630): tRNA-Leu [K14228]
* tRNA_Leu(CAA) (CPM_0875): tRNA-Leu [K14228]
* tRNA_Leu(CAG) (CPM_0885): tRNA-Leu [K14228]
* tRNA_Leu(GAG) (CPM_1936): tRNA-Leu [K14228]
* tRNA_Lys(TTT) (CPM_1518): tRNA-Lys [K14229]
* tRNA_Lys(CTT) (CPM_1579): tRNA-Lys [K14229]
* tRNA_Ile(CAT) (CPM_1239): tRNA-Ile [K14230]
* tRNA_Met(CAT) (CPM_1400): tRNA-Met [K14230]
* tRNA_iMet(CAT) (CPM_1509): tRNA-Met [K14230]
* tRNA_Phe(GAA) (CPM_0268): tRNA-Phe [K14231]
* tRNA_Pro(CGG) (CPM_1437): tRNA-Pro [K14232]
* tRNA_Pro(GGG) (CPM_1470): tRNA-Pro [K14232]
* tRNA_Pro(TGG) (CPM_1803): tRNA-Pro [K14232]
* tRNA_Ser(CGA) (CPM_0248): tRNA-Ser [K14233]
* tRNA_Ser(TGA) (CPM_0434): tRNA-Ser [K14233]
* tRNA_Ser(GCT) (CPM_1103): tRNA-Ser [K14233]
* tRNA_Ser(GGA) (CPM_1832): tRNA-Ser [K14233]
* tRNA_Thr(CGT) (CPM_0530): tRNA-Thr [K14234]
* tRNA_Thr(GGT) (CPM_1106): tRNA-Thr [K14234]
* tRNA_Thr(TGT) (CPM_1910): tRNA-Thr [K14234]
* tRNA_Tyr(GTA) (CPM_1200): tRNA-Tyr [K14236]
* tRNA_Val(GAC) (CPM_0154): tRNA-Val [K14237]
* tRNA_Val(TAC) (CPM_0577): tRNA-Val [K14237]
* tRNA_Val(CAC) (CPM_0681): tRNA-Val [K14237]
* [EC:6.3.5.7]
* CPM_1404: asparagine synthetase
